Organism: Kalanchoe laxiflora
Source: PlantRegMap
Method: promoter scan with the factor's binding motif, no further support

Genes with the motif in their promoter (190):
Kaladp0001s0060 Kaladp0001s0156 Kaladp0008s0098 Kaladp0008s0126 Kaladp0008s0308 Kaladp0008s0535 Kaladp0008s0601 Kaladp0008s0691 Kaladp0008s0753 Kaladp0008s0887 Kaladp0009s0044 Kaladp0010s0185 Kaladp0010s0229 Kaladp0011s0389 Kaladp0011s0447 Kaladp0011s0542 Kaladp0011s0567 Kaladp0011s0621 Kaladp0011s0767 Kaladp0011s0860 Kaladp0011s0861 Kaladp0011s0945 Kaladp0011s1206 Kaladp0015s0015 Kaladp0016s0180
Kaladp0021s0011 Kaladp0022s0130 Kaladp0022s0247 Kaladp0024s0023 Kaladp0024s0159 Kaladp0024s0161 Kaladp0024s0519 Kaladp0024s0542 Kaladp0024s0592 Kaladp0024s0652 Kaladp0024s0718 Kaladp0024s0901 Kaladp0031s0070 Kaladp0032s0115 Kaladp0032s0254 Kaladp0032s0295 Kaladp0033s0062 Kaladp0033s0239 Kaladp0033s0295 Kaladp0033s0321 Kaladp0033s0322 Kaladp0034s0137 Kaladp0034s0233 Kaladp0037s0439 Kaladp0037s0513
Kaladp0038s0021 Kaladp0039s0105 Kaladp0039s0246 Kaladp0039s0269 Kaladp0039s0325 Kaladp0039s0717 Kaladp0040s0166 Kaladp0040s0221 Kaladp0040s0381 Kaladp0040s0533 Kaladp0040s0649 Kaladp0040s0716 Kaladp0040s0717 Kaladp0041s0043 Kaladp0041s0060 Kaladp0042s0386 Kaladp0043s0003 Kaladp0044s0011 Kaladp0045s0099 Kaladp0045s0134 Kaladp0045s0145 Kaladp0045s0191 Kaladp0046s0135 Kaladp0046s0137 Kaladp0046s0165
Kaladp0046s0203 Kaladp0046s0300 Kaladp0047s0036 Kaladp0047s0037 Kaladp0047s0051 Kaladp0047s0133 Kaladp0048s0004 Kaladp0048s0050 Kaladp0048s0118 Kaladp0048s0372 Kaladp0048s0944 Kaladp0050s0071 Kaladp0051s0060 Kaladp0051s0080 Kaladp0053s0165 Kaladp0053s0332 Kaladp0053s0473 Kaladp0053s0669 Kaladp0055s0193 Kaladp0055s0250 Kaladp0055s0397 Kaladp0055s0475 Kaladp0056s0094 Kaladp0058s0061 Kaladp0058s0239
Kaladp0058s0340 Kaladp0058s0403 Kaladp0058s0539 Kaladp0059s0070 Kaladp0059s0076 Kaladp0059s0251 Kaladp0059s0252 Kaladp0060s0016 Kaladp0060s0060 Kaladp0060s0083 Kaladp0060s0096 Kaladp0060s0256 Kaladp0060s0268 Kaladp0060s0457 Kaladp0060s0471 Kaladp0060s0504 Kaladp0061s0058 Kaladp0061s0159 Kaladp0062s0064 Kaladp0064s0152 Kaladp0064s0170 Kaladp0066s0005 Kaladp0067s0012 Kaladp0067s0013 Kaladp0067s0146
Kaladp0067s0306 Kaladp0068s0102 Kaladp0068s0126 Kaladp0068s0228 Kaladp0068s0335 Kaladp0071s0021 Kaladp0071s0343 Kaladp0071s0352 Kaladp0076s0291 Kaladp0079s0113 Kaladp0079s0158 Kaladp0080s0095 Kaladp0082s0031 Kaladp0082s0055 Kaladp0082s0056 Kaladp0082s0114 Kaladp0083s0060 Kaladp0084s0087 Kaladp0084s0106 Kaladp0085s0053 Kaladp0085s0113 Kaladp0087s0042 Kaladp0088s0088 Kaladp0090s0056 Kaladp0091s0007
Kaladp0092s0140 Kaladp0092s0199 Kaladp0094s0041 Kaladp0094s0110 Kaladp0095s0429 Kaladp0095s0452 Kaladp0095s0509 Kaladp0095s0716 Kaladp0095s0717 Kaladp0095s0845 Kaladp0096s0153 Kaladp0096s0159 Kaladp0098s0141 Kaladp0101s0014 Kaladp0101s0019 Kaladp0101s0203 Kaladp0101s0277 Kaladp0102s0098 Kaladp0131s0021 Kaladp0131s0022 Kaladp0177s0005 Kaladp0278s0010 Kaladp0278s0031 Kaladp0300s0006 Kaladp0424s0009
Kaladp0607s0041 Kaladp0666s0044 Kaladp0779s0009 Kaladp0790s0001 Kaladp0809s0066 Kaladp0824s0031 Kaladp0824s0035 Kaladp0840s0014 Kaladp0867s0029 Kaladp1142s0003 Kaladp1221s0042 Kaladp1246s0006 Kaladp1277s0001 Kaladp1277s0004 Kaladp1319s0036

Regulon: Kaladp0013s0034 targets
